Pathway: Lipid and atherosclerosis - Puma concolor (puma)
KEGG pathway pcoo05417
Organism: Puma concolor (puma) (Eukaryotes > Animals > Mammals > Carnivora)
Projected from a reference pathway through KEGG orthologs, so not all of it need apply to this organism.
Class: Human Diseases > Cardiovascular disease

Atherosclerosis is a chronic inflammatory disease marked by a narrowing of the arteries from lipid-rich plaques present within the walls of arterial blood vessels. It represents the root cause of the majority of cardiovascular diseases (CVDs) and their complications, including conditions such as coronary artery disease, myocardial infarction and stroke.  An elevated level of low density lipoprotein (LDL) cholesterol constitutes a major risk factor for genesis of atherosclerosis. LDL can accumulate within the blood vessel wall and undergo modification by oxidation. Oxidized LDL (oxLDL) leads to endothelial dysfunction leading to expression of adhesion molecules and recruitment of monocyte in subendothelial space. The monocytes proliferate, differentiate into macrophages, and take up the lipoproteins, forming cholesterol-engorged "foam cells." With the time, the foam cells die, leaving a 'necrotic core' of crystalline cholesterol and cell debris. Smooth muscle cells proliferate and migrate into the region, laying down a protective cap over the lesion. Lectin-like oxidized low-density lipoprotein receptor-1 (LOX-1), which mediates the recognition and internalization of oxLDL, is involved in all of these events critical in the pathogenesis of atherosclerosis.

[Interactions and regulation (reference wiring, genes placed by orthology)]
[Protein]-N(epsilon)-(carboxymethyl)lysine/[Protein]-N(epsilon)-(carboxyethyl)lysine/[Protein]-pyrraline activates OLR1 and AGER.
AGER indirectly activates Hydrogen peroxide/Superoxide.
AGER indirectly activates the complex of RAC1 + NOX1/CYBB + CYBA + NCF1 + NCF2 + NCF4.
The complex of RAC1 + NOX1/CYBB + CYBA + NCF1 + NCF2 + NCF4 activates Hydrogen peroxide/Superoxide.
Hydrogen peroxide/Superoxide indirectly activates SRC.
SRC activates RAC1, CDC42 and KRAS/NRAS.
SRC indirectly activates JAK2.
JAK2 activates STAT3 by phosphorylation.
KRAS/NRAS activates MAPK3/MAPK1 and MAPK13/MAPK14/MAPK12.
MAPK13/MAPK14/MAPK12 indirectly activates NFKB1/RELA.
NFKB1/RELA represses expression of NOS3 and BCL2.
NFKB1/RELA activates SELE, SELP, ICAM1, VCAM1, 112852822 [CCL2], CXCL8, MMP1 group (MMP1, MMP9, 112865261 [MMP1], 112866153 [MMP3]), FAS, IL1B, IL6 and TNF.
MAPK3/MAPK1 indirectly activates NFKB1/RELA.
CDC42 activates MAP2K4 and MAP2K3/MAP2K6.
MAP2K3/MAP2K6 activates MAPK13/MAPK14/MAPK12 by phosphorylation.
MAP2K4 activates MAPK8/MAPK10/MAPK9 by phosphorylation.
MAPK8/MAPK10/MAPK9 activates FOS/JUN by phosphorylation.
FOS/JUN induces expression of 112852822 [CCL2], ICAM1 and CXCL8.
RAC1 activates MAP2K4 and MAP2K3/MAP2K6.
OLR1 activates ROCK2.
OLR1 binds ARHGEF1.
OLR1 indirectly activates MAPK8/MAPK10/MAPK9, PRKCA and the complex of RAC1 + NOX1/CYBB + CYBA + NCF1 + NCF2 + NCF4.
ARHGEF1 activates MMP1/112865261 [MMP1] and RHOA.
MMP1/112865261 [MMP1] activates RHOA.
RHOA activates ROCK2.
ROCK2 inhibits NOS3 by phosphorylation.
PRKCA indirectly activates POU2F2/POU2F1/POU2F3.
POU2F2/POU2F1/POU2F3 induces expression of OLR1, CD40 and CD40LG.
POU2F2/POU2F1/POU2F3 represses expression of CYP2J2/112855107 [CYP1A1].
MAPK8/MAPK10/MAPK9 indirectly inhibits SOD2.
PIK3CD group (PIK3CD, PIK3CB, PIK3CA, PIK3R1, PIK3R3) activates Phosphatidylinositol-3,4,5-trisphosphate.
Phosphatidylinositol-3,4,5-trisphosphate activates AKT2/AKT3.
AKT2/AKT3 activates BCL2L1 and BCL2.
AKT2/AKT3 activates NOS3 by phosphorylation.
AKT2/AKT3 inhibits BAD by phosphorylation.
HSPD1 group (HSPD1, HSPA8, HSPA2, HSPA4, HSP90AA1, HSP90AB1, HSP90B1, 112859624 [groEL], 112853784 [HSPA1_6_8], 112853785 [HSPA1_6_8]) activates TLR2.
TLR2 activates the complex of MYD88 + TIRAP.
NCF1 indirectly activates Hydrogen peroxide/Superoxide.
LBP binds CD14.
CD14 activates TLR4.
TLR4 activates the complex of MYD88 + TIRAP and TICAM2.
LY96 binds TLR4.
MYD88 activates the complex of IRAK1 + TRAF6 + IRAK4.
TRAF6 activates the complex of MAP3K7 + TAB1 + TAB2.
The complex of TRAF3 + MIB2/MIB1 activates TANK.
TANK activates the complex of TBK1 + IKBKE.
The complex of TBK1 + IKBKE activates IRF7 and IRF3 by phosphorylation.
IRF7 induces expression of IFNB1/112849322 [IFNA]/112857196 [IFNA].
IRF3 induces expression of IFNB1/112849322 [IFNA]/112857196 [IFNA].
MAP3K7 activates CHUK/IKBKB/IKBKG, MAP2K3/MAP2K6 and MAP2K4 by phosphorylation.
CHUK/IKBKB/IKBKG phosphorylates NFKBIA.
NFKB1/RELA induces expression of SELE, SELP, ICAM1, VCAM1, 112852822 [CCL2], CXCL8, MMP1 group, FAS, IL1B, IL6 and TNF.
CD36 binds LYN.
LYN activates PTK2 and VAV1/VAV2/VAV3.
VAV1/VAV2/VAV3 activates RAC1.
RAC1 activates the complex of NOX1/CYBB + CYBA + NCF1 + NCF2 + NCF4.
The complex of PPARG + RXRA/RXRB/RXRG induces expression of CD36 and PPARG.
TLR2/TLR4/TLR6 activates the complex of MYD88 + TIRAP.
TLR2/TLR4/TLR6 indirectly activates MAPK3/MAPK1.
MAPK3/MAPK1 indirectly activates RAP1A/RAP1B.
RAP1A/RAP1B activates RAC1.
OLR1 indirectly activates the complex of NOX1/CYBB + CYBA + NCF1 + NCF2 + NCF4.
CYBA activates Hydrogen peroxide/Superoxide.
Hydrogen peroxide/Superoxide indirectly activates NFKB1/RELA.
NFKB1/RELA induces expression of CCL5, 112853148 [CCL3]/112853159 [CCL3], 112858315 [CXCL1_2_3], IL12A/IL12B, NLRP3, IL18 and OLR1.
MYD88 activates the complex of IRAK1 + TRAF6 + IRAK4.
Calcium cation activates CAMK2G group (CAMK2G, CAMK2D, CAMK2B, CAMK2A).
CAMK2G group indirectly activates Hydrogen peroxide.
TRAF6 activates the complex of MAP3K7 + TAB1 + TAB2.
The complex of MAP3K7 + TAB1 + TAB2 activates CHUK/IKBKB/IKBKG by phosphorylation.
NFKBIA dissociates from NFKB1/RELA.
HSPA5 inhibits ATF6, EIF2AK3 and ERN1.
ERN1 activates TRAF2.
TRAF2 activates MAP3K7, MAP3K5 and XBP1.
MAP3K5 activates MAPK8/MAPK10/MAPK9 by phosphorylation.
MAP3K7 indirectly activates NFKB1/RELA.
EIF2AK3 activates EIF2S1.
EIF2S1 activates ATF4.
ATF4 induces expression of DDIT3.
DDIT3 induces expression of ERO1A.
ERO1A indirectly activates ITPR1.
NLRP3 binds 112856939 [PYCARD].
TNFSF10 activates 112852058 [TNFRSF10A_B].
112852058 [TNFRSF10A_B] indirectly activates CASP8.
CASP8 activates BID, CASP6, CASP3 and CASP7.
VLDLR activates PIK3CD group.
Phosphatidylinositol-3,4,5-trisphosphate activates PDPK1 and PLCB3 group (PLCB3, PLCB2, PLCB4, PLCB1, PLCG1).
PLCB3 group activates D-myo-Inositol 1,4,5-trisphosphate.
PDPK1 activates AKT2/AKT3.
AKT2/AKT3 inhibits GSK3B by phosphorylation.
GSK3B inhibits NFATC2/NFATC3 by phosphorylation.
Calcium cation binds CALM3 group (CALM3, CALM1, CALML4, CALM2, 112867219 [CALM], 112867742 [CALM]).
CALM3 group activates PPP3CB group (PPP3CB, PPP3CA, PPP3CC, PPP3R2, PPP3R1).
PPP3CB group activates NFATC2/NFATC3 by dephosphorylation.
TNF activates TNFRSF1A.
TNFRSF1A indirectly activates CASP8.
FASLG activates FAS.
FAS indirectly activates CASP8.
OLR1 indirectly inhibits BCL2.
CYCS/112866368 [CYC]/112870556 [CYC] activates CASP9.
CYCS/112866368 [CYC]/112870556 [CYC] binds APAF1.
CASP9 activates CASP6, CASP3 and CASP7.

[Genes]
PIK3CD (112848856): phosphatidylinositol 4,5-bisphosphate 3-kinase catalytic subunit delta isoform [K00922; EC 2.7.1.153]
PIK3CB (112849397): phosphatidylinositol 4,5-bisphosphate 3-kinase catalytic subunit beta isoform [K00922; EC 2.7.1.153]
PIK3CA (112849524): phosphatidylinositol 4,5-bisphosphate 3-kinase catalytic subunit alpha isoform [K00922; EC 2.7.1.153]
PLCG1 (112869500): 1-phosphatidylinositol 4,5-bisphosphate phosphodiesterase gamma-1 [K01116; EC 3.1.4.11]
112865261: LOW QUALITY PROTEIN: interstitial collagenase-like [K01388; EC 3.4.24.7]
MMP1 (112865970): interstitial collagenase [K01388; EC 3.4.24.7]
112866153: stromelysin-1 [K01394; EC 3.4.24.17]
MMP9 (112869471): LOW QUALITY PROTEIN: matrix metalloproteinase-9 [K01403; EC 3.4.24.35]
APAF1 (112863492): apoptotic protease-activating factor 1 [K02084]
BAD (112852108): bcl2-associated agonist of cell death [K02158]
BCL2 (112868295): LOW QUALITY PROTEIN: apoptosis regulator Bcl-2 [K02161]
CALM3 (112850749): calmodulin-3 [K02183]
CALM1 (112856098): calmodulin-like [K02183]
CALML4 (112856351): LOW QUALITY PROTEIN: calmodulin-like protein 4 [K02183]
112867219: calmodulin-like protein 3 [K02183]
112867742: calmodulin-like [K02183]
CALM2 (112868964): calmodulin-2 [K02183]
CASP3 (112870035): caspase-3 isoform X1 [K02187; EC 3.4.22.56]
NFKB1 (112858048): nuclear factor NF-kappa-B p105 subunit isoform X1 [K02580]
PIK3R1 (112861619): phosphatidylinositol 3-kinase regulatory subunit alpha isoform X1 [K02649]
PIK3R3 (112868847): phosphoinositide-3-kinase regulatory subunit alpha/beta/delta [K02649]
PRKCA (112864470): LOW QUALITY PROTEIN: protein kinase C alpha type [K02677; EC 2.7.11.13]
GSK3B (112850475): glycogen synthase kinase-3 beta isoform X1 [K03083; EC 2.7.11.26]
TNF (112853630): tumor necrosis factor [K03156]
TNFRSF1A (112867910): tumor necrosis factor receptor superfamily member 1A [K03158]
CD40 (112869205): tumor necrosis factor receptor superfamily member 5 [K03160]
CD40LG (112871198): CD40 ligand [K03161]
TRAF2 (112860577): TNF receptor-associated factor 2 [K03173; EC 2.3.2.27]
TRAF3 (112855336): TNF receptor-associated factor 3 isoform X1 [K03174]
TRAF6 (112865434): TNF receptor-associated factor 6 [K03175; EC 2.3.2.27]
EIF2S1 (112855314): eukaryotic translation initiation factor 2 subunit 1 [K03237]
112853784: heat shock 70 kDa protein 1-like [K03283]
112853785: heat shock 70 kDa protein 1-like [K03283]
HSPA8 (112865282): LOW QUALITY PROTEIN: heat shock cognate 71 kDa protein [K03283]
112859624: LOW QUALITY PROTEIN: 60 kDa heat shock protein, mitochondrial-like [K04077; EC 5.6.1.7]
HSPD1 (112861296): LOW QUALITY PROTEIN: 60 kDa heat shock protein, mitochondrial [K04077; EC 5.6.1.7]
HSP90AA1 (112855434): heat shock protein HSP 90-alpha isoform X1 [K04079]
HSP90AB1 (112862791): heat shock protein HSP 90-beta [K04079]
PPP3CB (112854258): serine/threonine-protein phosphatase 2B catalytic subunit beta isoform isoform X1 [K04348; EC 3.1.3.16]
PPP3CA (112858792): serine/threonine-protein phosphatase 2B catalytic subunit alpha isoform [K04348; EC 3.1.3.16]
PPP3CC (112869884): serine/threonine-protein phosphatase 2B catalytic subunit gamma isoform [K04348; EC 3.1.3.16]
RAP1A (112848655): ras-related protein Rap-1A isoform X1 [K04353]
MAPK3 (112856394): mitogen-activated protein kinase 3 [K04371; EC 2.7.11.24]
MAPK1 (112870302): mitogen-activated protein kinase 1 [K04371; EC 2.7.11.24]
ATF4 (112863930): cyclic AMP-dependent transcription factor ATF-4 [K04374]
FOS (112854981): proto-oncogene c-Fos [K04379]
FASLG (112863203): tumor necrosis factor ligand superfamily member 6 [K04389]
FAS (112851504): tumor necrosis factor receptor superfamily member 6 [K04390]
CD14 (112860205): monocyte differentiation antigen CD14 [K04391]
RAC1 (112859959): ras-related C3 botulinum toxin substrate 1 [K04392]
CDC42 (112872162): cell division control protein 42 homolog [K04393]
CASP6 (112858985): caspase-6 [K04396; EC 3.4.22.59]
CASP7 (112854461): caspase-7 isoform X1 [K04397; EC 3.4.22.60]
CASP8 (112871959): caspase-8 [K04398; EC 3.4.22.61]
CASP9 (112861739): caspase-9 [K04399; EC 3.4.22.62]
TAB1 (112863443): LOW QUALITY PROTEIN: TGF-beta-activated kinase 1 and MAP3K7-binding protein 1 [K04403]
TAB2 (112862397): TGF-beta-activated kinase 1 and MAP3K7-binding protein 2 [K04404]
MAP3K5 (112862885): mitogen-activated protein kinase kinase kinase 5 [K04426; EC 2.7.11.25]
MAP3K7 (112861992): mitogen-activated protein kinase kinase kinase 7 isoform X1 [K04427; EC 2.7.11.25]
MAP2K4 (112857039): dual specificity mitogen-activated protein kinase kinase 4 [K04430; EC 2.7.12.2]
MAP2K3 (112857077): dual specificity mitogen-activated protein kinase kinase 3 [K04432; EC 2.7.12.2]
MAP2K6 (112864599): dual specificity mitogen-activated protein kinase kinase 6 [K04433; EC 2.7.12.2]
MAPK8 (112854846): mitogen-activated protein kinase 8 isoform X1 [K04440; EC 2.7.11.24]
MAPK10 (112859092): mitogen-activated protein kinase 10 isoform X1 [K04440; EC 2.7.11.24]
MAPK9 (112861322): mitogen-activated protein kinase 9 isoform X1 [K04440; EC 2.7.11.24]
MAPK13 (112862836): mitogen-activated protein kinase 13 [K04441; EC 2.7.11.24]
MAPK14 (112862837): mitogen-activated protein kinase 14 [K04441; EC 2.7.11.24]
MAPK12 (112863384): mitogen-activated protein kinase 12 [K04441; EC 2.7.11.24]
JAK2 (112868696): tyrosine-protein kinase JAK2 [K04447; EC 2.7.10.2]
JUN (112872218): transcription factor AP-1 [K04448]
TP53 (112856999): LOW QUALITY PROTEIN: cellular tumor antigen p53 [K04451]
DDIT3 (112863246): DNA damage-inducible transcript 3 protein [K04452]
AKT2 (112851313): RAC-beta serine/threonine-protein kinase [K04456; EC 2.7.11.1]
AKT3 (112863208): RAC-gamma serine/threonine-protein kinase [K04456; EC 2.7.11.1]
CHUK (112854253): inhibitor of nuclear factor kappa-B kinase subunit alpha [K04467; EC 2.7.11.10]
RHOA (112853046): transforming protein RhoA [K04513]
CAMK2G (112854376): calcium/calmodulin-dependent protein kinase type II subunit gamma [K04515; EC 2.7.11.17]
CAMK2D (112858645): calcium/calmodulin-dependent protein kinase type II subunit delta isoform X1 [K04515; EC 2.7.11.17]
CAMK2B (112859917): calcium/calmodulin-dependent protein kinase type II subunit beta [K04515; EC 2.7.11.17]
CAMK2A (112860328): calcium/calmodulin-dependent protein kinase type II subunit alpha isoform X1 [K04515; EC 2.7.11.17]
IL1B (112864068): interleukin-1 beta [K04519]
SOD2 (112862357): superoxide dismutase [Mn], mitochondrial [K04564; EC 1.15.1.1]
BCL2L1 (112869207): bcl-2-like protein 1 isoform X1 [K04570]
STAT3 (112853996): signal transducer and activator of transcription 3 [K04692]
TNFSF10 (112849569): tumor necrosis factor ligand superfamily member 10 [K04721]
112852058: tumor necrosis factor receptor superfamily member 1A-like [K04722]
BID (112867264): BH3-interacting domain death agonist [K04726]
MYD88 (112850482): myeloid differentiation primary response protein MyD88 [K04729]
IRAK1 (112870846): interleukin-1 receptor-associated kinase 1 isoform X1 [K04730; EC 2.7.11.1]
IRAK4 (112867801): interleukin-1 receptor-associated kinase 4 isoform X1 [K04733; EC 2.7.11.1]
NFKBIA (112855073): NF-kappa-B inhibitor alpha [K04734]
RELA (112851941): transcription factor p65 [K04735]
ITPR1 (112858201): inositol 1,4,5-trisphosphate receptor type 1 isoform X1 [K04958]
LBP (112869507): lipopolysaccharide-binding protein-like [K05399]
LY96 (112859497): lymphocyte antigen 96 [K05400]
TIRAP (112865270): toll-interleukin 1 receptor (TIR) domain-containing adaptor protein [K05403]
IL6 (112866659): interleukin-6 [K05405]
IL12A (112849717): interleukin-12 subunit alpha [K05406]
112853148: C-C motif chemokine 3-like [K05408]
112853159: C-C motif chemokine 3 [K05408]
TICAM2 (112861735): TRIF-related adaptor molecule [K05409]
TBK1 (112863806): serine/threonine-protein kinase TBK1 [K05410; EC 2.7.11.10]
IRF3 (112851074): LOW QUALITY PROTEIN: interferon regulatory factor 3 [K05411]
112849322: interferon alpha-2-like [K05414]
112857196: interferon beta-like [K05414]
IFNB1 (112849621): interferon beta [K05415]
IL12B (112861083): interleukin-12 subunit beta [K05425]
IL18 (112866102): interleukin-18 [K05482]
112858315: growth-regulated alpha protein-like [K05505]
NFE2L2 (112868459): nuclear factor erythroid 2-related factor 2 isoform X1 [K05638]
ABCA1 (112869448): ATP-binding cassette, subfamily A (ABC1), member 1 [K05641]
ABCG1 (112849453): ATP-binding cassette, subfamily G (WHITE), member 1 [K05679]
SRC (112869273): proto-oncogene tyrosine-protein kinase Src [K05704; EC 2.7.10.2]
PTK2 (112859711): focal adhesion kinase 1-like [K05725; EC 2.7.10.2]
VAV1 (112852876): proto-oncogene vav [K05730]
VAV2 (112860360): guanine nucleotide exchange factor VAV2 [K05730]
VAV3 (112864658): guanine nucleotide exchange factor VAV3 [K05730]
LYN (112859429): tyrosine-protein kinase Lyn isoform X1 [K05854; EC 2.7.10.2]
PLCB3 (112851908): LOW QUALITY PROTEIN: 1-phosphatidylinositol 4,5-bisphosphate phosphodiesterase beta-3 [K05858; EC 3.1.4.11]
PLCB2 (112855622): 1-phosphatidylinositol 4,5-bisphosphate phosphodiesterase beta-2 [K05858; EC 3.1.4.11]
PLCB4 (112869362): 1-phosphatidylinositol 4,5-bisphosphate phosphodiesterase beta-4 [K05858; EC 3.1.4.11]
PLCB1 (112869587): 1-phosphatidylinositol 4,5-bisphosphate phosphodiesterase beta-1 [K05858; EC 3.1.4.11]
CD36 (112866567): platelet glycoprotein 4 [K06259]
PPP3R2 (112861555): calcineurin subunit B type 2 [K06268]
PPP3R1 (112869328): calcineurin subunit B type 1 [K06268]
PDPK1 (112853361): LOW QUALITY PROTEIN: 3-phosphoinositide-dependent protein kinase 1 [K06276; EC 2.7.11.1]
ICAM1 (112852260): intercellular adhesion molecule 1 [K06490]
SELE (112863106): E-selectin [K06494]
SELP (112863109): P-selectin [K06496]
VCAM1 (112848408): vascular cell adhesion protein 1 isoform X1 [K06527]
IKBKB (112858003): inhibitor of nuclear factor kappa-B kinase subunit beta [K07209; EC 2.7.11.10]
IKBKG (112871176): NF-kappa-B essential modulator isoform X1 [K07210]
IKBKE (112857735): inhibitor of nuclear factor kappa-B kinase subunit epsilon [K07211; EC 2.7.11.10]
112855107: cytochrome P450 1A1 [K07408; EC 1.14.14.1]
CYP2J2 (112871803): cytochrome P450 family 2 subfamily J [K07418; EC 1.14.14.1, 1.14.14.73, 1.14.14.74, 1.14.14.75]
KRAS (112868012): GTPase KRas isoform X1 [K07827]
NRAS (112848478): GTPase NRas [K07828]
RAP1B (112863816): ras-related protein Rap-1b [K07836]
NOX1 (112870702): NADPH oxidase 1 [K08008]
CYBA (112857529): cytochrome b-245 light chain [K08009]
NCF2 (112857631): neutrophil cytosol factor 2 isoform X1 [K08010]
NCF1 (112859882): neutrophil cytosol factor 1 [K08011]
NCF4 (112863350): neutrophil cytosol factor 4 [K08012]
RXRA (112860381): retinoic acid receptor RXR-alpha [K08524]
RXRB (112862195): retinoic acid receptor RXR-beta isoform X1 [K08525]
RXRG (112864769): retinoic acid receptor RXR-gamma [K08526]
PPARG (112859366): peroxisome proliferator-activated receptor gamma [K08530]
112866368: cytochrome c [K08738]
CYCS (112866541): cytochrome c [K08738]
112870556: cytochrome c [K08738]
APOA1 (112865993): apolipoprotein A-I [K08757]
APOA4 (112866011): apolipoprotein A-IV [K08760]
OLR1 (112867559): oxidized low-density lipoprotein receptor 1 [K08763]
ERN1 (112864460): serine/threonine-protein kinase/endoribonuclease IRE1 [K08852; EC 2.7.11.1, 3.1.26.-]
EIF2AK3 (112864237): eukaryotic translation initiation factor 2-alpha kinase 3 [K08860; EC 2.7.11.1]
XBP1 (112870154): LOW QUALITY PROTEIN: X-box-binding protein 1 [K09027]
ATF6 (112864801): cyclic AMP-dependent transcription factor ATF-6 alpha [K09054]
POU2F2 (112851332): POU domain, class 2, transcription factor 2 [K09364]
POU2F1 (112863157): POU domain, class 2, transcription factor 1 [K09364]
POU2F3 (112865831): POU domain, class 2, transcription factor 3 [K09364]
IRF7 (112852158): interferon regulatory factor 7 [K09447]
HSP90B1 (112863931): endoplasmin [K09487]
HSPA4 (112861335): heat shock 70 kDa protein 4 isoform X1 [K09489]
HSPA5 (112850502): endoplasmic reticulum chaperone BiP [K09490; EC 5.6.1.10]
CXCL8 (112858506): interleukin-8 [K10030]
TLR2 (112858853): toll-like receptor 2 [K10159]
TLR4 (112860159): toll-like receptor 4 [K10160]
TLR6 (112858672): toll-like receptor 6 [K10169]
MIB2 (112848518): E3 ubiquitin-protein ligase mind-bomb [K10645; EC 2.3.2.27]
MIB1 (112868261): E3 ubiquitin-protein ligase mind-bomb [K10645; EC 2.3.2.27]
ERO1A (112855769): ERO1-like protein alpha [K10950; EC 1.8.4.-]
ARHGEF1 (112851398): rho guanine nucleotide exchange factor 1 [K12330]
LDLR (112852277): low-density lipoprotein receptor [K12473]
CCL5 (112852789): C-C motif chemokine 5 [K12499]
TANK (112848671): TRAF family member-associated NF-kappa-B activator isoform X1 [K12650]
112856939: apoptosis-associated speck-like protein containing a CARD [K12799]
NLRP3 (112856919): NACHT, LRR and PYD domains-containing protein 3 [K12800]
NOS3 (112866504): LOW QUALITY PROTEIN: nitric oxide synthase, endothelial [K13242; EC 1.14.13.39]
APOB (112864081): apolipoprotein B-100 [K14462]
112852822: C-C motif chemokine 2 [K14624]
NFATC2 (112869109): nuclear factor of activated T-cells, cytoplasmic 2 [K17332]
NFATC3 (112857223): nuclear factor of activated T-cells, cytoplasmic 3 isoform X1 [K17333]
ROCK2 (112864195): rho-associated protein kinase 2 [K17388; EC 2.7.11.39]
AGER (112853779): advanced glycosylation end product-specific receptor [K19722]
VLDLR (112868553): very low-density lipoprotein receptor [K20053]
CYBB (112871449): NADPH oxidase 2 [K21421; EC 1.-.-.-]
HSPA2 (112855340): heat shock-related 70 kDa protein 2 [K26598]
